Nonribosomal peptide structures - Enterococcus innesii
KEGG pathway eie01054
Organism: Enterococcus innesii (Prokaryotes > Bacteria > Bacilli > Enterococcus)
The steps and any description are KEGG's general ones. This genome's genes are matched to them by orthology.
Class: Metabolism > Metabolism of terpenoids and polyketides

Genes:
  racX (ENLAB_02590): aspartate racemase [K01779; EC 5.1.1.13]
